Methylglyoxal degradation in Oleiagrimonas citrea

Class: Secondary metabolite metabolism. Proteins placed by automatic annotation (unreviewed entries).

Sub-pathway: (R)-lactate from methylglyoxal
Step 2 of 2: hydroxyacylglutathione hydrolase (EC 3.1.2.6). Genes: gloB (HF690_08365, A0A846ZKX7)
  an S-(2-hydroxyacyl)glutathione + H2O = a 2-hydroxy carboxylate + glutathione + H(+) [RHEA:21864]
